One subsystem of EMBL GEMs Oceanithermus profundus DSM 14977, a genome-scale metabolic model of Oceanithermus profundus DSM 14977: 3 reactions and 3 genes.
The model file names no subsystems; reactions are grouped by the subsystem or pathway that their identifiers have in BiGG, VMH, KEGG or MetaCyc, so a group may be only a fragment of its pathway.

reaction | equation | compartment | EC | gene rule | PMID
Adenylate kinase (Inorganic triphosphate) | AMP + Inorganic triphosphate ⇌ ADP + Diphosphate | cytosol | 2.7.4.3 | WP_013458230.1 | -
CTP synthase  NH3 | ATP + Ammonium + UTP → ADP + CTP + 2 H+ + Phosphate | cytosol | 6.3.4.2 | WP_013457576.1 | -
5-Methylcytosine aminohydrolase | H+ + H2O + 5-Methylcytosine ⇌ Ammonium + Thymine | cytosol | 3.5.4.1 | WP_013457808.1 | -

Subsystem: Nucleotide Metabolism